Organism: Oryza brachyantha
Source: MapMan bin assignment (PLAZA 5.0)

EIF1 assembly factor activity (6):
- LOC102707260 (protein translation factor SUI1 homolog)
- LOC102709901 (eukaryotic translation initiation factor 1A-like)
- LOC102713000 (eukaryotic translation initiation factor 1A)
- LOC102715664 (protein translation factor SUI1 homolog)
- OB07G22710
- OB08G19320

EIF2 Met-tRNA binding factor activity (19):
LOC102699915 LOC102703691 LOC102703975 LOC102706130 LOC102706725 LOC102709092 LOC102711525 LOC102712334 LOC102713807 LOC102718759 LOC102718875 LOC102722473 OB03G35220 OB03G39290 OB08G10040 OB12G14510 OB12G25000 OB12G25840 OB12G25850

EIF3 binding (19):
LOC102701385 OB04G17180 LOC102712965 LOC102710020 LOC102703154 LOC102707233 OB04G17170 OB05G33540 LOC102704802 LOC102717653 LOC102718241 LOC102715772 OB04G10210 OB05G29010 OB11G24770 OB03G16100 LOC102713044 LOC102699561 LOC102710181

MapMan bin: Protein biosynthesis > translation initiation > Pre-Initiation Complex (PIC) module
Identifier: 17.4.1
Parent bin: Protein biosynthesis > translation initiation
Child terms with annotated genes: Protein biosynthesis > translation initiation > Pre-Initiation Complex (PIC) module > eIF1 PIC assembly factor activity (6); Protein biosynthesis > translation initiation > Pre-Initiation Complex (PIC) module > eIF2 Met-tRNA binding factor activity (19); Protein biosynthesis > translation initiation > Pre-Initiation Complex (PIC) module > eIF3 mRNA-to-PIC binding complex (19)
